L-leucine biosynthesis in Aeromicrobium chenweiae

Class: Amino-acid biosynthesis. Proteins placed by automatic annotation (unreviewed entries).

Sub-pathway: L-leucine from 3-methyl-2-oxobutanoate
Step 1 of 4: 2-isopropylmalate synthase (EC 2.3.3.13). Genes: leuA (C3E78_06005, A0A2S0WKC8)
  3-methyl-2-oxobutanoate + acetyl-CoA + H2O = (2S)-2-isopropylmalate + CoA + H(+) [RHEA:21524]
Step 2 of 4: 3-isopropylmalate dehydratase (EC 4.2.1.33). Genes: leuD (C3E78_06165, A0A2S0WKF7), leuC (C3E78_06160, A0A2S0WKM2)
  (2R,3S)-3-isopropylmalate = (2S)-2-isopropylmalate [RHEA:32287]
Step 3 of 4: 3-isopropylmalate dehydrogenase (EC 1.1.1.85). Genes: leuB (C3E78_11925, A0A2S0WNM8)
  (2R,3S)-3-isopropylmalate + NAD(+) = 4-methyl-2-oxopentanoate + CO2 + NADH [RHEA:32271]
Step 4 of 4: branched-chain-amino-acid transaminase (EC 2.6.1.42). Genes: C3E78_11920 (A0A2S0WS80)
  L-isoleucine + 2-oxoglutarate = (S)-3-methyl-2-oxopentanoate + L-glutamate [RHEA:24801]
  L-valine + 2-oxoglutarate = 3-methyl-2-oxobutanoate + L-glutamate [RHEA:24813]
  L-leucine + 2-oxoglutarate = 4-methyl-2-oxopentanoate + L-glutamate [RHEA:18321]
